Organism: Homo sapiens
Evidence: text mining, prediction, high-throughput screens or automatic expansion of pathway diagrams; not curated as such by hand

Text-mined or predicted regulation:
1. Transcription factors without a cited paper, each regulates transcription of [this gene product]: TFAP2C [PAZAR, DoRothEA confidence D]

Intercellular roles and location: adhesion, cell adhesion, cell surface, ecm, plasma membrane, plasma membrane transmembrane, transmembrane, transmembrane predicted

Target: LRRN1
Identifier: Q6UXK5
Protein name: Leucine-rich repeat neuronal protein 1